# DNA damage response > DNA damage sensing and signalling > ATM pathway > MRN damage sensor complex > component RAD50

Organism: Lotus japonicus
Source: MapMan bin assignment (MapMan store resource 543)

Genes assigned to this bin (1):
- lotjagi6g1v0040800

Identifier: 14.1.1.1.2
Parent bin: DNA damage response > DNA damage sensing and signalling > ATM pathway > MRN damage sensor complex
